Phosphatidylglycerol biosynthesis in Helicobacter pullorum MIT 98-5489

Class: Phospholipid metabolism. Proteins placed by automatic annotation (unreviewed entries).

Other members. Genes: pgpA (HPMG_00291, C5EY64)
